A KEGG organism pathway
Organism: Gemella morbillorum (Prokaryotes > Bacteria > Bacilli > Gemella)
Projected from a reference pathway through KEGG orthologs, so not all of it need apply to this organism.

Reactions:
- Propanoyl phosphate <=> Propanoyl-CoA. Propanoyl-CoA + Orthophosphate <=> Propanoyl phosphate + CoA (R00921, EC 2.3.1.8). Catalysed by phosphate acetyltransferase: pta (NCTC11323_01421).
- 2-Oxobutanoate <=> Propanoyl-CoA. 2-Oxobutanoate + CoA <=> Propanoyl-CoA + Formate (R06987, EC 2.3.1.54). Catalysed by formate C-acetyltransferase: pflB (NCTC11323_01193).
- Enzyme N6-(dihydrolipoyl)lysine => Enzyme N6-(lipoyl)lysine. Enzyme N6-(dihydrolipoyl)lysine + NAD+ <=> Enzyme N6-(lipoyl)lysine + NADH + H+ (R07618, EC 1.8.1.4). Catalysed by dihydrolipoyl dehydrogenase: NCTC11323_01401.
- Propanoate <=> Propanoyl phosphate. ATP + Propanoate <=> ADP + Propanoyl phosphate (R01353, EC 2.7.2.1). Catalysed by acetate kinase: ackA (NCTC11323_00917).
- 2-Hydroxybutanoic acid <=> 2-Oxobutanoate. 2-Hydroxybutanoic acid + NAD+ <=> 2-Oxobutanoate + NADH + H+ (R01000, EC 1.1.1.27). Catalysed by L-lactate dehydrogenase: ldh (NCTC11323_00004).

Name of this pathway: Propanoate metabolism - Gemella morbillorum
KEGG pathway gmo00640
Class: Metabolism > Carbohydrate metabolism
